Gut microbiome atlas model msp_0583: Riboflavin metabolism
Organism: unclassified Fournierella (metagenomic species pangenome msp_0583)
4 reactions.
The model file names no subsystems; reactions are grouped by the subsystem or pathway that their identifiers have in BiGG, VMH, KEGG or MetaCyc, so a group may be only a fragment of its pathway.

reaction | equation | compartment | EC | gene rule | PMID
pyrimidine phosphatase | H2O + 5-Amino-6--5-phosphoribitylaminouracil -> Phosphate + H+ + 4--1-D-Ribitylamino-5-aminouracil | cytosol | 3.1.3.- | - | -
ATP:FMN adenylyltransferase | ATP + FMN -> PPi + FAD | cytosol | 2.7.7.2 | - | -
Riboflavin-5-phosphate phosphohydrolase (acid optimum) | H2O + FMN -> Phosphate + H+ + Riboflavin | cytosol | 3.1.3.2 | - | -
ATP:riboflavin 5'-phosphotransferase | ATP + Riboflavin -> ADP + FMN | cytosol | 2.7.1.26 | - | -